Pathway: Valine, leucine and isoleucine biosynthesis - Providencia rustigianii
KEGG pathway prj00290
Organism: Providencia rustigianii (Prokaryotes > Bacteria > Enterobacteria > Providencia)
The steps and any description are KEGG's general ones. This genome's genes are matched to them by orthology.
Class: Metabolism > Amino acid metabolism

Valine/isoleucine biosynthesis, pyruvate => valine / 2-oxobutanoate => isoleucine (module M00019, complete in this genome)
1) Pyruvate => (S)-2-Acetolactate. (S)-2-Acetolactate + CO2 <=> 2 Pyruvate (R00226, EC 2.2.1.6). Catalysed by acetolactate synthase I/II/III large subunit: ilvB (NCTC6933_00612), ilvG (NCTC6933_03768); acetolactate synthase I/III small subunit: ilvN (NCTC6933_00613), ilvH (NCTC6933_02774); acetolactate synthase II small subunit: ilvM (NCTC6933_03767).
2) (S)-2-Acetolactate <=> 3-Hydroxy-3-methyl-2-oxobutanoic acid (R05071, EC 1.1.1.86). Catalysed by ketol-acid reductoisomerase: ilvC (NCTC6933_03762).
3) 3-Hydroxy-3-methyl-2-oxobutanoic acid <=> (R)-2,3-Dihydroxy-3-methylbutanoate. (R)-2,3-Dihydroxy-3-methylbutanoate + NADP+ <=> 3-Hydroxy-3-methyl-2-oxobutanoic acid + NADPH + H+ (R04440, EC 1.1.1.86). Catalysed by ketol-acid reductoisomerase: ilvC.
* Alternative to steps 2-3: (S)-2-Acetolactate => (R)-2,3-Dihydroxy-3-methylbutanoate. (R)-2,3-Dihydroxy-3-methylbutanoate + NADP+ <=> (S)-2-Acetolactate + NADPH + H+ (R04439, EC 1.1.1.86). Catalysed by ketol-acid reductoisomerase: ilvC.
4) (R)-2,3-Dihydroxy-3-methylbutanoate => 3-Methyl-2-oxobutanoic acid. (R)-2,3-Dihydroxy-3-methylbutanoate <=> 3-Methyl-2-oxobutanoic acid + H2O (R04441, EC 4.2.1.9). Catalysed by dihydroxy-acid dehydratase: ilvD_2 (NCTC6933_03765).
5) 3-Methyl-2-oxobutanoic acid => L-Valine. L-Valine + 2-Oxoglutarate <=> 3-Methyl-2-oxobutanoic acid + L-Glutamate (R01214, EC 2.6.1.42). Catalysed by branched-chain amino acid aminotransferase: ilvE (NCTC6933_03766).
6) New starting compound: 2-Oxobutanoate => (S)-2-Aceto-2-hydroxybutanoate. Pyruvate + 2-Oxobutanoate <=> (S)-2-Aceto-2-hydroxybutanoate + CO2 (R08648, EC 2.2.1.6). Catalysed by acetolactate synthase I/II/III large subunit: ilvB, ilvG; acetolactate synthase I/III small subunit: ilvN, ilvH; acetolactate synthase II small subunit: ilvM.
7) (S)-2-Aceto-2-hydroxybutanoate <=> (R)-3-Hydroxy-3-methyl-2-oxopentanoate (R05069, EC 1.1.1.86). Catalysed by ketol-acid reductoisomerase: ilvC.
8) (R)-3-Hydroxy-3-methyl-2-oxopentanoate <=> (R)-2,3-Dihydroxy-3-methylpentanoate. (R)-2,3-Dihydroxy-3-methylpentanoate + NADP+ <=> (R)-3-Hydroxy-3-methyl-2-oxopentanoate + NADPH + H+ (R05068, EC 1.1.1.86). Catalysed by ketol-acid reductoisomerase: ilvC.
9) (R)-2,3-Dihydroxy-3-methylpentanoate => (S)-3-Methyl-2-oxopentanoic acid. (R)-2,3-Dihydroxy-3-methylpentanoate <=> (S)-3-Methyl-2-oxopentanoic acid + H2O (R05070, EC 4.2.1.9). Catalysed by dihydroxy-acid dehydratase: ilvD_2.
10) (S)-3-Methyl-2-oxopentanoic acid => L-Isoleucine. L-Isoleucine + 2-Oxoglutarate <=> (S)-3-Methyl-2-oxopentanoic acid + L-Glutamate (R02199, EC 2.6.1.42). Catalysed by branched-chain amino acid aminotransferase: ilvE.

Leucine biosynthesis, 2-oxoisovalerate => 2-oxoisocaproate (module M00432, complete in this genome)
1) 3-Methyl-2-oxobutanoic acid + Acetyl-CoA => alpha-Isopropylmalate. alpha-Isopropylmalate + CoA <=> Acetyl-CoA + 3-Methyl-2-oxobutanoic acid + H2O (R01213, EC 2.3.3.13). Catalysed by 2-isopropylmalate synthase: leuA (NCTC6933_02781).
2) alpha-Isopropylmalate <=> (2R,3S)-3-Isopropylmalate. alpha-Isopropylmalate <=> 2-Isopropylmaleate + H2O (R03968, EC 4.2.1.33). Catalysed by 3-isopropylmalate/(R)-2-methylmalate dehydratase large subunit: leuC_1 (NCTC6933_02783), leuC_2 (NCTC6933_02784); 3-isopropylmalate/(R)-2-methylmalate dehydratase small subunit: leuD (NCTC6933_02785). Then: (2R,3S)-3-Isopropylmalate <=> 2-Isopropylmaleate + H2O (R04001, EC 4.2.1.33). Catalysed by 3-isopropylmalate/(R)-2-methylmalate dehydratase large subunit: leuC_1, leuC_2; 3-isopropylmalate/(R)-2-methylmalate dehydratase small subunit: leuD.
3) (2R,3S)-3-Isopropylmalate => 4-Methyl-2-oxopentanoate. (2R,3S)-3-Isopropylmalate + NAD+ <=> (2S)-2-Isopropyl-3-oxosuccinate + NADH + H+ (R04426, EC 1.1.1.85). Catalysed by 3-isopropylmalate dehydrogenase: leuB (NCTC6933_02782). Then: 4-Methyl-2-oxopentanoate + CO2 <=> (2S)-2-Isopropyl-3-oxosuccinate (R01652). Non-enzymatic.

Isoleucine biosynthesis, pyruvate => 2-oxobutanoate (module M00535, partly present)
1) Pyruvate => (R)-2-Methylmalate. Reaction R07399. No gene is listed for this step.
2) (R)-2-Methylmalate => 2-Methylmaleate. (R)-2-Methylmalate <=> 2-Methylmaleate + H2O (R03896, EC 4.2.1.35). Catalysed by 3-isopropylmalate/(R)-2-methylmalate dehydratase large subunit: leuC_1, leuC_2; 3-isopropylmalate/(R)-2-methylmalate dehydratase small subunit: leuD.
3) 2-Methylmaleate => D-erythro-3-Methylmalate. 2-Methylmaleate + H2O <=> D-erythro-3-Methylmalate (R03898, EC 4.2.1.35). Catalysed by 3-isopropylmalate/(R)-2-methylmalate dehydratase large subunit: leuC_1, leuC_2; 3-isopropylmalate/(R)-2-methylmalate dehydratase small subunit: leuD.
4) D-erythro-3-Methylmalate => 2-Oxobutanoate. 2-Oxobutanoate + CO2 + NADH + H+ <=> D-erythro-3-Methylmalate + NAD+ (R00994, EC 1.1.1.85). Catalysed by 3-isopropylmalate dehydrogenase: leuB.

Further reactions
* L-Threonine => 2-Oxobutanoate. L-Threonine <=> 2-Oxobutanoate + Ammonia (R00996, EC 4.3.1.19). Catalysed by threonine dehydratase: ilvA (NCTC6933_03764).
* 3-Methyl-2-oxobutanoic acid <=> L-Valine. L-Valine + Pyruvate <=> 3-Methyl-2-oxobutanoic acid + L-Alanine (R01215, EC 2.6.1.66). Catalysed by valine--pyruvate aminotransferase: aspC_1 (NCTC6933_00364); alanine-synthesizing transaminase: NCTC6933_02342.
* L-Leucine <=> 4-Methyl-2-oxopentanoate. L-Leucine + 2-Oxoglutarate <=> 4-Methyl-2-oxopentanoate + L-Glutamate (R01090, EC 2.6.1.42). Catalysed by branched-chain amino acid aminotransferase: ilvE.

Modules complete in this genome
* Valine/isoleucine biosynthesis, pyruvate => valine / 2-oxobutanoate => isoleucine (M00019)
* Isoleucine biosynthesis, threonine => 2-oxobutanoate => isoleucine (M00570)
* Leucine biosynthesis, 2-oxoisovalerate => 2-oxoisocaproate (M00432)
